A KEGG organism pathway
Organism: Entomospira nematocerorum (Prokaryotes > Bacteria > Spirochaetota > Entomospira)
Derived from the reference map by orthology, which does not show that the pathway is active here.
Only part of this genome's gene assignments is listed here.

Reaction sequence 1 (genes listed for only part of it):
(1) Acetyl-[acyl-carrier protein] + Malonyl-[acyl-carrier protein] => Acetoacetyl-[acp]. Acetyl-[acyl-carrier protein] + Malonyl-[acyl-carrier protein] <=> Acetoacetyl-[acp] + CO2 + Acyl-carrier protein (R04355, EC 2.3.1.179). Catalysed by 3-oxoacyl-[acyl-carrier-protein] synthase II: fabF (PVA44_01070).
(2) Acetoacetyl-[acp] <=> (3R)-3-Hydroxybutanoyl-[acyl-carrier protein]. (3R)-3-Hydroxybutanoyl-[acyl-carrier protein] + NADP+ <=> Acetoacetyl-[acp] + NADPH + H+ (R04533, EC 1.1.1.100). Catalysed by 3-oxoacyl-[acyl-carrier protein] reductase: fabG (PVA44_01075).
(3) (3R)-3-Hydroxybutanoyl-[acyl-carrier protein] <=> But-2-enoyl-[acyl-carrier protein]. (3R)-3-Hydroxybutanoyl-[acyl-carrier protein] <=> But-2-enoyl-[acyl-carrier protein] + H2O (R04428, EC 4.2.1.59). Catalysed by 3-hydroxyacyl-[acyl-carrier-protein] dehydratase: fabZ (PVA44_01065).
(4) But-2-enoyl-[acyl-carrier protein] <=> Butyryl-[acp]. Reaction R04429 or R04430.
(5) Butyryl-[acp] + Malonyl-[acyl-carrier protein] => 3-Oxohexanoyl-[acp]. Butyryl-[acp] + Malonyl-[acyl-carrier protein] <=> 3-Oxohexanoyl-[acp] + CO2 + Acyl-carrier protein (R04952, EC 2.3.1.179). Catalysed by 3-oxoacyl-[acyl-carrier-protein] synthase II: fabF.
(6) 3-Oxohexanoyl-[acp] <=> (3R)-3-Hydroxyhexanoyl-[acyl-carrier protein]. (3R)-3-Hydroxyhexanoyl-[acyl-carrier protein] + NADP+ <=> 3-Oxohexanoyl-[acp] + NADPH + H+ (R04953, EC 1.1.1.100). Catalysed by 3-oxoacyl-[acyl-carrier protein] reductase: fabG.
(7) (3R)-3-Hydroxyhexanoyl-[acyl-carrier protein] <=> trans-Hex-2-enoyl-[acp]. (3R)-3-Hydroxyhexanoyl-[acyl-carrier protein] <=> trans-Hex-2-enoyl-[acp] + H2O (R04954, EC 4.2.1.59). Catalysed by 3-hydroxyacyl-[acyl-carrier-protein] dehydratase: fabZ.
(8) trans-Hex-2-enoyl-[acp] <=> Hexanoyl-[acp]. Reaction R04955 or R04956.
(9) Hexanoyl-[acp] + Malonyl-[acyl-carrier protein] => 3-Oxooctanoyl-[acp]. Hexanoyl-[acp] + Malonyl-[acyl-carrier protein] <=> 3-Oxooctanoyl-[acp] + CO2 + Acyl-carrier protein (R04957, EC 2.3.1.179). Catalysed by 3-oxoacyl-[acyl-carrier-protein] synthase II: fabF.
(10) 3-Oxooctanoyl-[acp] <=> (3R)-3-Hydroxyoctanoyl-[acyl-carrier protein]. (3R)-3-Hydroxyoctanoyl-[acyl-carrier protein] + NADP+ <=> 3-Oxooctanoyl-[acp] + NADPH + H+ (R04536, EC 1.1.1.100). Catalysed by 3-oxoacyl-[acyl-carrier protein] reductase: fabG.
(11) (3R)-3-Hydroxyoctanoyl-[acyl-carrier protein] <=> trans-Oct-2-enoyl-[acp]. (3R)-3-Hydroxyoctanoyl-[acyl-carrier protein] <=> trans-Oct-2-enoyl-[acp] + H2O (R04537, EC 4.2.1.59). Catalysed by 3-hydroxyacyl-[acyl-carrier-protein] dehydratase: fabZ.
(12) trans-Oct-2-enoyl-[acp] <=> Octanoyl-[acp]. Reaction R04958 or R04959.
(13) Octanoyl-[acp] + Malonyl-[acyl-carrier protein] => 3-Oxodecanoyl-[acp]. Octanoyl-[acp] + Malonyl-[acyl-carrier protein] <=> 3-Oxodecanoyl-[acp] + CO2 + Acyl-carrier protein (R04960, EC 2.3.1.179). Catalysed by 3-oxoacyl-[acyl-carrier-protein] synthase II: fabF.
(14) 3-Oxodecanoyl-[acp] <=> (3R)-3-Hydroxydecanoyl-[acyl-carrier protein]. (3R)-3-Hydroxydecanoyl-[acyl-carrier protein] + NADP+ <=> 3-Oxodecanoyl-[acp] + NADPH (R04534, EC 1.1.1.100). Catalysed by 3-oxoacyl-[acyl-carrier protein] reductase: fabG.
(15) (3R)-3-Hydroxydecanoyl-[acyl-carrier protein] <=> trans-Dec-2-enoyl-[acp]. (3R)-3-Hydroxydecanoyl-[acyl-carrier protein] <=> trans-Dec-2-enoyl-[acp] + H2O (R04535, EC 4.2.1.59). Catalysed by 3-hydroxyacyl-[acyl-carrier-protein] dehydratase: fabZ.
(16) trans-Dec-2-enoyl-[acp] <=> Decanoyl-[acp]. Reaction R04961 or R04962.
(17) Decanoyl-[acp] + Malonyl-[acyl-carrier protein] => 3-Oxododecanoyl-[acp]. Decanoyl-[acp] + Malonyl-[acyl-carrier protein] <=> 3-Oxododecanoyl-[acp] + CO2 + Acyl-carrier protein (R04963, EC 2.3.1.179). Catalysed by 3-oxoacyl-[acyl-carrier-protein] synthase II: fabF.
(18) 3-Oxododecanoyl-[acp] <=> (3R)-3-Hydroxydodecanoyl-[acyl-carrier protein]. (3R)-3-Hydroxydodecanoyl-[acyl-carrier protein] + NADP+ <=> 3-Oxododecanoyl-[acp] + NADPH + H+ (R04964, EC 1.1.1.100). Catalysed by 3-oxoacyl-[acyl-carrier protein] reductase: fabG.
(19) (3R)-3-Hydroxydodecanoyl-[acyl-carrier protein] <=> trans-Dodec-2-enoyl-[acp]. (3R)-3-Hydroxydodecanoyl-[acyl-carrier protein] <=> trans-Dodec-2-enoyl-[acp] + H2O (R04965, EC 4.2.1.59). Catalysed by 3-hydroxyacyl-[acyl-carrier-protein] dehydratase: fabZ.
(20) trans-Dodec-2-enoyl-[acp] <=> Dodecanoyl-[acyl-carrier protein]. Reaction R04724 or R04725.
(21) Dodecanoyl-[acyl-carrier protein] + Malonyl-[acyl-carrier protein] => 3-Oxotetradecanoyl-[acp]. Dodecanoyl-[acyl-carrier protein] + Malonyl-[acyl-carrier protein] <=> 3-Oxotetradecanoyl-[acp] + CO2 + Acyl-carrier protein (R04726, EC 2.3.1.179). Catalysed by 3-oxoacyl-[acyl-carrier-protein] synthase II: fabF.
(22) 3-Oxotetradecanoyl-[acp] <=> (3R)-3-Hydroxytetradecanoyl-[acyl-carrier protein]. (3R)-3-Hydroxytetradecanoyl-[acyl-carrier protein] + NADP+ <=> 3-Oxotetradecanoyl-[acp] + NADPH + H+ (R04566, EC 1.1.1.100). Catalysed by 3-oxoacyl-[acyl-carrier protein] reductase: fabG.
(23) (3R)-3-Hydroxytetradecanoyl-[acyl-carrier protein] <=> trans-Tetradec-2-enoyl-[acp]. (3R)-3-Hydroxytetradecanoyl-[acyl-carrier protein] <=> trans-Tetradec-2-enoyl-[acp] + H2O (R04568, EC 4.2.1.59). Catalysed by 3-hydroxyacyl-[acyl-carrier-protein] dehydratase: fabZ.
(24) trans-Tetradec-2-enoyl-[acp] <=> Tetradecanoyl-[acp]. Reaction R04966 or R04967.
(25) Tetradecanoyl-[acp] + Malonyl-[acyl-carrier protein] => 3-Oxohexadecanoyl-[acp]. Tetradecanoyl-[acp] + Malonyl-[acyl-carrier protein] <=> 3-Oxohexadecanoyl-[acp] + CO2 + Acyl-carrier protein (R04968, EC 2.3.1.179). Catalysed by 3-oxoacyl-[acyl-carrier-protein] synthase II: fabF.
(26) 3-Oxohexadecanoyl-[acp] <=> (3R)-3-Hydroxypalmitoyl-[acyl-carrier protein]. (3R)-3-Hydroxypalmitoyl-[acyl-carrier protein] + NADP+ <=> 3-Oxohexadecanoyl-[acp] + NADPH + H+ (R04543, EC 1.1.1.100). Catalysed by 3-oxoacyl-[acyl-carrier protein] reductase: fabG.
(27) (3R)-3-Hydroxypalmitoyl-[acyl-carrier protein] <=> trans-Hexadec-2-enoyl-[acp]. (3R)-3-Hydroxypalmitoyl-[acyl-carrier protein] <=> trans-Hexadec-2-enoyl-[acp] + H2O (R04544, EC 4.2.1.59). Catalysed by 3-hydroxyacyl-[acyl-carrier-protein] dehydratase: fabZ.
(28) trans-Hexadec-2-enoyl-[acp] <=> Hexadecanoyl-[acp]. Reaction R04969 or R04970.

Further reactions:
* Hexadecanoic acid => Palmitoyl-CoA. ATP + Hexadecanoic acid + CoA <=> AMP + Palmitoyl-CoA + Diphosphate (R01280, EC 6.2.1.3). Catalysed by long-chain-fatty-acid---CoA ligase: PVA44_05575.
* Acyl-[acyl-carrier protein] + Malonyl-[acyl-carrier protein] => 3-Oxoacyl-[acyl-carrier protein]. Acyl-[acyl-carrier protein] + Malonyl-[acyl-carrier protein] <=> 3-Oxoacyl-[acyl-carrier protein] + CO2 + Acyl-carrier protein (R02768, EC 2.3.1.179). Catalysed by 3-oxoacyl-[acyl-carrier-protein] synthase II: fabF.
* 3-Oxoacyl-[acyl-carrier protein] <=> (3R)-3-Hydroxyacyl-[acyl-carrier protein]. (3R)-3-Hydroxyacyl-[acyl-carrier protein] + NADP+ <=> 3-Oxoacyl-[acyl-carrier protein] + NADPH + H+ (R02767, EC 1.1.1.100). Catalysed by 3-oxoacyl-[acyl-carrier protein] reductase: fabG.
* (3R)-3-Hydroxyacyl-[acyl-carrier protein] <=> trans-2,3-Dehydroacyl-[acyl-carrier protein]. (3R)-3-Hydroxyacyl-[acyl-carrier protein] <=> trans-2,3-Dehydroacyl-[acyl-carrier protein] + H2O (R10208, EC 4.2.1.59). Catalysed by 3-hydroxyacyl-[acyl-carrier-protein] dehydratase: fabZ.
* Hexadecanoyl-[acp] + Malonyl-[acyl-carrier protein] => 3-Oxostearoyl-[acp]. Hexadecanoyl-[acp] + Malonyl-[acyl-carrier protein] <=> 3-Oxostearoyl-[acp] + Acyl-carrier protein + CO2 (R07762, EC 2.3.1.179). Catalysed by 3-oxoacyl-[acyl-carrier-protein] synthase II: fabF.
* 3-Oxostearoyl-[acp] <=> (3R)-3-Hydroxyoctadecanoyl-[acyl-carrier protein]. 3-Oxostearoyl-[acp] + NADPH + H+ <=> (3R)-3-Hydroxyoctadecanoyl-[acyl-carrier protein] + NADP+ (R07763, EC 1.1.1.100). Catalysed by 3-oxoacyl-[acyl-carrier protein] reductase: fabG.
* (3R)-3-Hydroxyoctadecanoyl-[acyl-carrier protein] <=> (2E)-Octadecenoyl-[acp]. (3R)-3-Hydroxyoctadecanoyl-[acyl-carrier protein] <=> (2E)-Octadecenoyl-[acp] + H2O (R07764, EC 2.3.1.-, 4.2.1.-). Catalysed by 3-hydroxyacyl-[acyl-carrier-protein] dehydratase: fabZ.
* Long-chain fatty acid => Long-chain acyl-CoA. ATP + Long-chain fatty acid + CoA <=> AMP + Diphosphate + Long-chain acyl-CoA (R00390, EC 6.2.1.3). Catalysed by long-chain-fatty-acid---CoA ligase: PVA44_05575.

Name of this pathway: Fatty acid biosynthesis - Entomospira nematocerorum
KEGG pathway enem00061
Class: Metabolism > Lipid metabolism

Modules complete in this genome:
* beta-Oxidation, acyl-CoA synthesis (M00086)
* Fatty acid biosynthesis, elongation (M00083)
